Organism: Anopheles coluzzii. Proteins placed by automatic annotation (unreviewed entries).

Other members. Genes: ACON012186 (A0A6E8W5R3)

Pathway: protein lipoylation via exogenous pathway (protein modification) in Anopheles coluzzii.
